Organism: Burkholderia cepacia ATCC 25416, genome GCF_003546465.1 (Betaproteobacteria); 12 of 18 orthologous groups of one pathway present.

- Glk, Glucokinase (COG0837; EC 2.7.1.2): DM41_RS12390 (WP_027788126.1, 642 aa)
- Pgi, Glucose-6-phosphate isomerase (COG0166; EC 5.3.1.9): DM41_RS18685 (WP_027787161.1, 540 aa)
- OxdD, Oxalate decarboxylase/archaeal phosphoglucose isomerase (COG2140; EC 5.3.1.9): DM41_RS38855 (WP_027791887.1, 418 aa)
- RbsK, 6-phosphofructokinase, ribokinase family (COG0524; EC 2.7.1.11): DM41_RS04355 (WP_027789249.1, 318 aa), DM41_RS06330 (WP_027788957.1, 302 aa), DM41_RS10380 (WP_027788428.1, 312 aa), DM41_RS14995 (WP_027787742.1, 653 aa), DM41_RS15615 (WP_027787650.1, 311 aa), DM41_RS16710 (WP_027787473.1, 309 aa), DM41_RS17665 (WP_027787318.1, 330 aa), DM41_RS17925 (WP_027787269.1, 308 aa), DM41_RS22085 (WP_027792148.1, 308 aa), DM41_RS23605 (WP_027792398.1, 308 aa)
- Fba, Fructose bisphosphate aldolase, class II (COG0191; EC 4.1.2.13): DM41_RS04505 (WP_027789227.1, 354 aa)
- FbaB, Fructose bisphosphate aldolase, class IA (COG1830; EC 4.1.2.13): DM41_RS23355 (WP_021164281.1, 266 aa)
- TpiA, Triosephosphate isomerase (COG0149; EC 5.3.1.1): DM41_RS02460 (WP_021162811.1, 251 aa)
- GapA, Glyceraldehyde-3-phosphate dehydrogenase (COG0057; EC 1.2.1.12): DM41_RS10590 (WP_006485712.1, 336 aa)
- Pgk, 3-phosphoglycerate kinase (COG0126; EC 2.7.2.3): DM41_RS04520 (WP_027789226.1, 398 aa)
- GpmA, Phosphoglycerate mutase, BPG-dependent (COG0588; EC 5.4.2.11): DM41_RS05680 (WP_027789056.1, 248 aa)
- Eno, Enolase (COG0148; EC 4.2.1.11): DM41_RS01580 (WP_011352544.1, 427 aa)
- PykF, Pyruvate kinase (COG0469; EC 2.7.1.40): DM41_RS04510 (WP_021164117.1, 478 aa)
Not found in this genome: Hxk (COG5026), PfkA (COG0205), Pfk2 (COG4809), Fba1 (COG3588), GpmI (COG0696), ApgM (COG3635)

Pathway or system: Glycolysis.
